# Nutrient uptake > metal homeostasis > copper > uptake transport > copper transporter (COPT)

Organism: Acer truncatum
Source: MapMan bin assignment (PLAZA 5.0)

Genes assigned to this bin (9):
- Atru.chr1.529
- Atru.chr3.4034
- Atru.chr3.4035
- Atru.chr3.4036
- Atru.chr3.4037
- Atru.chr7.1719
- Atru.chr7.1831
- Atru.chr8.2108
- Atru.chr8.2109

Identifier: 25.4.3.2.1
Parent bin: Nutrient uptake > metal homeostasis > copper > uptake transport
